Organism: Phycicoccus elongatus Lp2. Proteins placed by automatic annotation (unreviewed entries).

Sub-pathway: (R)-pantoate from 3-methyl-2-oxobutanoate
Step 1 of 2: 3-methyl-2-oxobutanoate hydroxymethyltransferase (EC 2.1.2.11). Genes: panB (BN10_730006, N0E4W0)
  (6R)-5,10-methylene-5,6,7,8-tetrahydrofolate + 3-methyl-2-oxobutanoate + H2O = 2-dehydropantoate + (6S)-5,6,7,8-tetrahydrofolate [RHEA:11824]

Sub-pathway: beta-alanine from L-aspartate
Step 1 of 1: aspartate 1-decarboxylase (EC 4.1.1.11). Genes: panD (BN10_1210021, N0DZS3)
  L-aspartate + H(+) = beta-alanine + CO2 [RHEA:19497]

Sub-pathway: (R)-pantothenate from (R)-pantoate and beta-alanine
Step 1 of 1: pantoate--beta-alanine ligase (AMP-forming) (EC 6.3.2.1). Genes: panC (BN10_1210022, N0DZM5)
  (R)-pantoate + beta-alanine + ATP = (R)-pantothenate + AMP + diphosphate + H(+) [RHEA:10912]

Pathway: (R)-pantothenate biosynthesis (cofactor biosynthesis) in Phycicoccus elongatus Lp2.
